Phospholipid metabolism in Metallosphaera tengchongensis

Class: Lipid metabolism. Proteins placed by automatic annotation (unreviewed entries).

Member: archaetidylinositol phosphate synthase (EC 2.7.8.39). Genes: GWK48_03055 (A0A6N0NTQ2)
  CDP-2,3-bis-O-(phytanyl)-sn-glycerol + 1D-myo-inositol 3-phosphate = saturated 1-archaetidyl-1D-myo-inositol 3-phosphate + CMP + H(+) [RHEA:36823]
